Organism: Oryza meyeriana var. granulata. Proteins placed by automatic annotation (unreviewed entries).

Sub-pathway: protoheme from protoporphyrin-IX
Step 1 of 1: protoporphyrin ferrochelatase (EC 4.98.1.1). Genes: E2562_013038 (A0A6G1DHS0), E2562_018497 (A0A6G1EML1)
  heme b + 2 H(+) = protoporphyrin IX + Fe(2+) [RHEA:22584]

Pathway: protoheme biosynthesis (porphyrin-containing compound metabolism) in Oryza meyeriana var. granulata.
